Pathway: Biosynthesis of various plant secondary metabolites - Cellulosilyticum sp. WCF-2
KEGG pathway cew00999
Organism: Cellulosilyticum sp. WCF-2 (Prokaryotes > Bacteria > Clostridia > Cellulosilyticum)
The steps and any description are KEGG's general ones. This genome's genes are matched to them by orthology.
Class: Metabolism > Biosynthesis of other secondary metabolites

Reactions:
* L-Methionine => S-Adenosyl-L-methionine. Orthophosphate + Diphosphate + S-Adenosyl-L-methionine <=> ATP + L-Methionine + H2O (R00177, EC 2.5.1.6). Catalysed by S-adenosylmethionine synthetase: EKH84_21555.
* cis-beta-D-Glucosyl-2-hydroxycinnamate => cis-2-Hydroxycinnamate. cis-beta-D-Glucosyl-2-hydroxycinnamate + H2O <=> cis-2-Hydroxycinnamate + D-Glucose (R04998, EC 3.2.1.21). Catalysed by beta-glucosidase: EKH84_06090, EKH84_06115, EKH84_10725, EKH84_06750; beta-glucosidase: EKH84_18740.
* 3-Dehydroshikimate => 3,5-Dehydroshikimate. 3-Dehydroshikimate + NADP+ <=> 3,5-Dehydroshikimate + NADPH + H+ (R12885, EC 1.1.1.25). Catalysed by shikimate dehydrogenase: aroE (EKH84_06805).
